# Tfpt
Organism: Mus musculus (translated from human by orthology)
Identifier: Q3U1J1
Protein name: TCF3 fusion partner homolog

Regulation collected from pathway and interaction resources:
- Atr acts on Tfpt [SPIKE; PMID 18077418]
- Cdk1 (Cyclin-dependent kinase 1) acts on Tfpt [HPRD, PhosphoSite, iPTMnet; PMID 12841360]
- Phosphorylation at Ser180 by Cdk1 [HPRD, PhosphoSite]
- Binding partners, no direction known: Ccndbp1 [HINT, IntAct; PMID 33961781, 27107012]; Eaf2 [HPRD, Lit-BM-17, SPIKE; PMID 17395368]; Ell [HPRD, SPIKE; PMID 17395368]; Nol3 [HPRD, SPIKE; PMID 10644725, 16189514]; Tpm3 [HINT, HPRD, HuRI, IntAct, SPIKE; PMID 25910212, 33961781, 16189514, 27107012, 32296183]; Uchl5 [HINT, IntAct; PMID 18922472, 19615732, 33961781]